Na+-translocating Fd:NADH oxidoreductase in Blautia hansenii DSM 20583

Genome GCF_002222595.2 (Clostridia); 6 of 6 orthologous groups present.

- RnfA, Na+-translocating ferredoxin:NAD+ oxidoreductase RNF, RnfA subunit (COG4657; EC 7.2.1.2): CGC63_RS06645 (WP_009247233.1, 191 aa)
- RnfB, Na+-translocating ferredoxin:NAD+ oxidoreductase RNF, RnfB subunit (COG2878; EC 7.2.1.2): CGC63_RS06650 (WP_004222192.1, 262 aa)
- RnfC, Na+-translocating ferredoxin:NAD+ oxidoreductase  RNF, RnfC subunit (COG4656; EC 7.2.1.2): CGC63_RS04765 (WP_004223249.1, 449 aa)
- RnfD, Na+-translocating ferredoxin:NAD+ oxidoreductase  RNF, RnfD subunit (COG4658; EC 7.2.1.2): CGC63_RS04770 (WP_004223248.1, 315 aa), CGC63_RS06630 (WP_009247235.1, 319 aa)
- RnfE, Na+-translocating ferredoxin:NAD+ oxidoreductase  RNF, RnfE subunit (COG4660; EC 7.2.1.2): CGC63_RS06640 (WP_004222199.1, 233 aa)
- RnfG, Na+-translocating ferredoxin:NAD+ oxidoreductase RNF, RnfG subunit (COG4659; EC 7.2.1.2): CGC63_RS06635 (WP_004222201.1, 203 aa)
